Organism: Citrobacter arsenatis. Proteins placed by automatic annotation (unreviewed entries).

Sub-pathway: L-cysteine from L-serine
Step 1 of 2: serine O-acetyltransferase (EC 2.3.1.30). Genes: cysE (E1B03_25505, A0A4P6WWT8)
  L-serine + acetyl-CoA = O-acetyl-L-serine + CoA [RHEA:24560]
Step 2 of 2: cysteine synthase (EC 2.5.1.47). Genes: cysM (E1B03_19110, A0A4P6WMQ7), cysK (E1B03_19065, A0A4P6WRF1)
  O-acetyl-L-serine + hydrogen sulfide = L-cysteine + acetate [RHEA:14829]

Pathway: L-cysteine biosynthesis (amino-acid biosynthesis) in Citrobacter arsenatis.
